One subsystem of EMBL GEMs Bacillus chagannorensis DSM 18086, a genome-scale metabolic model of Bacillus chagannorensis DSM 18086: 64 reactions and 14 genes.
The model file names no subsystems; reactions are grouped by the subsystem or pathway that their identifiers have in BiGG, VMH, KEGG or MetaCyc, so a group may be only a fragment of its pathway.

- 2-Acyl-sn-glycero-3-phosphoethanolamine (n-C14:1) + ATP + Tetradecenoate (n-C14:1) → AMP + Phosphatidylethanolamine (ditetradec-7-enoyl, n-C14:1) + Diphosphate in the cytosol. 2-acyl-glycerophospho-ethanolamine acyltransferase (n-C14:1), no gene assigned.
- 2-Acyl-sn-glycero-3-phosphoglycerol (n-C16:1) + ATP + Hexadecenoate (n-C16:1) → AMP + Phosphatidylglycerol (dihexadec-9-enoyl, n-C16:1) + Diphosphate in the cytosol. 2-acyl-glycerophospho-glycerol acyltransferase (n-C16:1), no gene assigned.
- 1,2-Diacyl-sn-glycerol (ditetradecanoyl, n-C14:0) + ATP → ADP + H+ + 1,2-ditetradecanoyl-sn-glycerol 3-phosphate in the cytosol. Diacylglycerol kinase (n-C14:0), encoded by WP_026696812.1.
- CTP + H+ + 1,2-ditetradecanoyl-sn-glycerol 3-phosphate → CDP-1,2-ditetradecanoylglycerol + Diphosphate in the cytosol. CDP-diacylglycerol synthetase (n-C14:0) (EC 2.7.7.41), encoded by WP_026697415.1.
- CDP-1,2-ditetradecanoylglycerol + L-Serine → CMP + H+ + Phosphatidylserine (ditetradecanoyl, n-C14:0) in the cytosol. Phosphatidylserine syntase (n-C14:0), encoded by WP_026696452.1.
- H+ + Phosphatidylserine (ditetradecanoyl, n-C14:0) → CO2 + Phosphatidylethanolamine (ditetradecanoyl, n-C14:0) in the cytosol. Phosphatidylserine decarboxylase (n-C14:0), no gene assigned.
- 1,2-Diacyl-sn-glycerol (dihexadecanoyl, n-C16:0) + ATP → ADP + H+ + 1,2-dihexadecanoyl-sn-glycerol 3-phosphate in the cytosol. Diacylglycerol kinase (n-C16:0) (EC 2.7.1.107), encoded by WP_026696812.1.
- CTP + H+ + 1,2-dihexadecanoyl-sn-glycerol 3-phosphate → CDP-1,2-dihexadecanoylglycerol + Diphosphate in the cytosol. CDP-diacylglycerol synthetase (n-C16:0) (EC 2.7.7.41), encoded by WP_026697415.1.
- CDP-1,2-dihexadecanoylglycerol + L-Serine → CMP + H+ + Phosphatidylserine (dihexadecanoyl, n-C16:0) in the cytosol. Phosphatidylserine syntase (n-C16:0) (EC 2.7.8.8), encoded by WP_026696452.1.
- H+ + Phosphatidylserine (dihexadecanoyl, n-C16:0) → CO2 + Phosphatidylethanolamine (dihexadecanoyl, n-C16:0) in the cytosol. Phosphatidylserine decarboxylase (n-C16:0) (EC 4.1.1.65), no gene assigned.
- 1,2-Diacyl-sn-glycerol (dihexadec-9-enoyl, n-C16:1) + ATP → ADP + H+ + 1,2-dihexadec-9-enoyl-sn-glycerol 3-phosphate in the cytosol. Diacylglycerol kinase (n-C16:1), encoded by WP_026696812.1.
- CTP + H+ + 1,2-dihexadec-9-enoyl-sn-glycerol 3-phosphate → CDP-1,2-dihexadec-9-enoylglycerol + Diphosphate in the cytosol. CDP-diacylglycerol synthetase (n-C16:1) (EC 2.7.7.41), encoded by WP_026697415.1.
- CDP-1,2-dihexadec-9-enoylglycerol + Glycerol 3-phosphate → CMP + H+ + Phosphatidylglycerophosphate (dihexadec-9-enoyl, n-C16:1) in the cytosol. Phosphatidylglycerol synthase (n-C16:1) (EC 2.7.8.5), no gene assigned.
- 1,2-Diacyl-sn-glycerol (dioctadecanoyl, n-C18:0) + ATP → ADP + H+ + 1,2-dioctadecanoyl-sn-glycerol 3-phosphate in the cytosol. Diacylglycerol kinase (n-C18:0), encoded by WP_026696812.1.
- CTP + H+ + 1,2-dioctadecanoyl-sn-glycerol 3-phosphate → CDP-1,2-dioctadecanoylglycerol + Diphosphate in the cytosol. CDP-diacylglycerol synthetase (n-C18:0) (EC 2.7.7.41), encoded by WP_026697415.1.
- CDP-1,2-dioctadecanoylglycerol + L-Serine → CMP + H+ + Phosphatidylserine (dioctadecanoyl, n-C18:0) in the cytosol. Phosphatidylserine syntase (n-C18:0) (EC 2.7.8.8), encoded by WP_026696452.1.
- H+ + Phosphatidylserine (dioctadecanoyl, n-C18:0) → CO2 + Phosphatidylethanolamine (dioctadecanoyl, n-C18:0) in the cytosol. Phosphatidylserine decarboxylase (n-C18:0) (EC 4.1.1.65), no gene assigned.
- 1,2-Diacyl-sn-glycerol (dioctadec-11-enoyl, n-C18:1) + ATP → ADP + H+ + 1,2-dioctadec-11-enoyl-sn-glycerol 3-phosphate in the cytosol. Diacylglycerol kinase (n-C18:1), encoded by WP_026696812.1.
- CTP + H+ + 1,2-dioctadec-11-enoyl-sn-glycerol 3-phosphate → CDP-1,2-dioctadec-11-enoylglycerol + Diphosphate in the cytosol. CDP-diacylglycerol synthetase (n-C18:1) (EC 2.7.7.41), encoded by WP_026697415.1.
- CDP-1,2-dioctadec-11-enoylglycerol + L-Serine → CMP + H+ + Phosphatidylserine (dioctadec-11-enoyl, n-C18:1) in the cytosol. Phosphatidylserine syntase (n-C18:1) (EC 2.7.8.8), encoded by WP_026696452.1.
- H+ + Phosphatidylserine (dioctadec-11-enoyl, n-C18:1) → CO2 + Phosphatidylethanolamine (dioctadec-11-enoyl, n-C18:1) in the cytosol. Phosphatidylserine decarboxylase (n-C18:1) (EC 4.1.1.65), no gene assigned.
- Glycerophosphoglycerol + H2O → Glycerol + Glycerol 3-phosphate + H+ in the cytosol. Glycerophosphodiester phosphodiesterase (Glycerophosphoglycerol) (EC 3.1.4.46), encoded by WP_084406102.1 or WP_084406205.1.
- Dodecanoyl-ACP (n-C12:0ACP) + Glycerol 3-phosphate → 1-dodecanoyl-sn-glycerol 3-phosphate + Acyl carrier protein in the cytosol. Glycerol-3-phosphate acyltransferase (C12:0) (EC 2.3.1.15), encoded by WP_026696227.1.
- 1-dodecanoyl-sn-glycerol 3-phosphate + Dodecanoyl-ACP (n-C12:0ACP) → Acyl carrier protein + 1,2-didodecanoyl-sn-glycerol 3-phosphate in the cytosol. 1-tetradecanoyl-sn-glycerol 3-phosphate O-acyltransferase (n-C12:0) (EC 2.3.1.51), encoded by WP_026696897.1 or WP_051287613.1.
- CTP + H+ + 1,2-didodecanoyl-sn-glycerol 3-phosphate → CDP-1,2-didodecanoylglycerol + Diphosphate in the cytosol. CDP-diacylglycerol synthetase (n-C12:0) (EC 2.7.7.41), encoded by WP_026697415.1.
- CDP-1,2-didodecanoylglycerol + L-Serine → CMP + H+ + Phosphatidylserine (didodecanoyl, n-C12:0) in the cytosol. Phosphatidylserine syntase (n-C12:0) (EC 2.7.8.8), encoded by WP_026696452.1.
- H+ + Phosphatidylserine (didodecanoyl, n-C12:0) → CO2 + Phosphatidylethanolamine (didodecanoyl, n-C12:0) in the cytosol. Phosphatidylserine decarboxylase (n-C12:0) (EC 4.1.1.65), no gene assigned.
- Glycerol 3-phosphate + Myristoyl-ACP (n-C14:0ACP) → 1-tetradecanoyl-sn-glycerol 3-phosphate + Acyl carrier protein in the cytosol. Glycerol-3-phosphate acyltransferase (C14:0) (EC 2.3.1.15), encoded by WP_026696227.1.
- 1-tetradecanoyl-sn-glycerol 3-phosphate + Myristoyl-ACP (n-C14:0ACP) → Acyl carrier protein + 1,2-ditetradecanoyl-sn-glycerol 3-phosphate in the cytosol. 1-tetradecanoyl-sn-glycerol 3-phosphate O-acyltransferase (n-C14:0) (EC 2.3.1.51), encoded by WP_026696897.1 or WP_051287613.1.
- Glycerol 3-phosphate + Palmitoyl-ACP (n-C16:0ACP) → 1-hexadecanoyl-sn-glycerol 3-phosphate + Acyl carrier protein in the cytosol. Glycerol-3-phosphate acyltransferase (C16:0) (EC 2.3.1.15), encoded by WP_026696227.1 or WP_035210874.1.
- 1-hexadecanoyl-sn-glycerol 3-phosphate + Palmitoyl-ACP (n-C16:0ACP) → Acyl carrier protein + 1,2-dihexadecanoyl-sn-glycerol 3-phosphate in the cytosol. 1-hexadecanoyl-sn-glycerol 3-phosphate O-acyltransferase (n-C16:0) (EC 2.3.1.51), encoded by WP_026696553.1 or WP_026696897.1 or WP_051287613.1.
- Glycerol 3-phosphate + Cis-hexadec-9-enoyl-[acyl-carrier protein] (n-C16:1) → 1-hexadec-9-enoyl-sn-glycerol 3-phosphate + Acyl carrier protein in the cytosol. Glycerol-3-phosphate acyltransferase (C16:1) (EC 2.3.1.15), encoded by WP_026696227.1 or WP_035210874.1.
- 1-hexadec-9-enoyl-sn-glycerol 3-phosphate + Cis-hexadec-9-enoyl-[acyl-carrier protein] (n-C16:1) → Acyl carrier protein + 1,2-dihexadec-9-enoyl-sn-glycerol 3-phosphate in the cytosol. 1-hexadec-7-enoyl-sn-glycerol 3-phosphate O-acyltransferase (n-C16:1) (EC 2.3.1.51), encoded by WP_026696553.1 or WP_026696897.1 or WP_051287613.1.
- Glycerol 3-phosphate + Octadecanoyl-ACP (n-C18:0ACP) → 1-octadecanoyl-sn-glycerol 3-phosphate + Acyl carrier protein in the cytosol. Glycerol-3-phosphate acyltransferase (C18:0) (EC 2.3.1.15), encoded by WP_026696227.1 or WP_035210874.1.
- 1-octadecanoyl-sn-glycerol 3-phosphate + Octadecanoyl-ACP (n-C18:0ACP) → Acyl carrier protein + 1,2-dioctadecanoyl-sn-glycerol 3-phosphate in the cytosol. 1-octadecanoyl-sn-glycerol 3-phosphate O-acyltransferase (n-C18:0) (EC 2.3.1.51), encoded by WP_026696553.1 or WP_026696897.1 or WP_051287613.1.
- Glycerol 3-phosphate + Cis-octadec-11-enoyl-[acyl-carrier protein] (n-C18:1) → 1-octadec-11-enoyl-sn-glycerol 3-phosphate + Acyl carrier protein in the cytosol. Glycerol-3-phosphate acyltransferase (C18:1) (EC 2.3.1.15), encoded by WP_026696227.1 or WP_035210874.1.
- 1-octadec-11-enoyl-sn-glycerol 3-phosphate + Cis-octadec-11-enoyl-[acyl-carrier protein] (n-C18:1) → Acyl carrier protein + 1,2-dioctadec-11-enoyl-sn-glycerol 3-phosphate in the cytosol. 1-octadec-7-enoyl-sn-glycerol 3-phosphate O-acyltransferase (n-C18:1) (EC 2.3.1.51), encoded by WP_026696553.1 or WP_026696897.1 or WP_051287613.1.
- Glycerol 3-phosphate + NAD+ ⇌ Dihydroxyacetone phosphate + H+ + NADH in the cytosol. Glycerol-3-phosphate dehydrogenase (NAD) (EC 1.1.1.94), encoded by WP_026696548.1 or WP_026697034.1.
- Glycerol 3-phosphate + Menaquinone 7 → Dihydroxyacetone phosphate + Menaquinol 7 in the cytosol. Glycerol 3 phosphate dehydrogenase  menaquinone 7, encoded by WP_026698284.1.
- 2-dodecanoyl-sn-glycerol 3-phosphate + H2O → Dodecanoate (n-C12:0) + Glycerol 3-phosphate + 2 H+ in the cytosol. Lysophospholipase L2 (2-acylglycerophosphotidate, n-C12:0) (EC 3.1.1.5), no gene assigned.
- 2-Acyl-sn-glycero-3-phosphoethanolamine (n-C12:0) + H2O → Dodecanoate (n-C12:0) + Sn-Glycero-3-phosphoethanolamine + H+ in the cytosol. Lysophospholipase L2 (2-acylglycerophosphoethanolamine, n-C12:0), no gene assigned.
- Sn-Glycero-3-phosphoethanolamine + H2O → Ethanolamine + Glycerol 3-phosphate + H+ in the cytosol. Glycerophosphodiester phosphodiesterase (Glycerophosphoethanolamine) (EC 3.1.4.46), encoded by WP_084406102.1 or WP_084406205.1.
- 2-Acyl-sn-glycero-3-phosphoethanolamine (n-C14:0) + H2O → Sn-Glycero-3-phosphoethanolamine + H+ + Tetradecanoate (n-C14:0) in the cytosol. Lysophospholipase L2 (2-acylglycerophosphoethanolamine, n-C14:0), no gene assigned.
- 2-Acyl-sn-glycero-3-phosphoethanolamine (n-C16:0) + H2O → Sn-Glycero-3-phosphoethanolamine + H+ + Hexadecanoate (n-C16:0) in the cytosol. Lysophospholipase L2 (2-acylglycerophosphoethanolamine, n-C16:0) (EC 3.1.1.5), encoded by WP_026698006.1.
- 2-Acyl-sn-glycero-3-phosphoglycerol (n-C16:0) + ATP + Hexadecanoate (n-C16:0) → AMP + Phosphatidylglycerol (dihexadecanoyl, n-C16:0) + Diphosphate in the cytosol. 2-acyl-glycerophospho-glycerol acyltransferase (n-C16:0), no gene assigned.
- 2-Acyl-sn-glycero-3-phosphoethanolamine (n-C18:0) + H2O → Sn-Glycero-3-phosphoethanolamine + H+ + Octadecanoate (n-C18:0) in the cytosol. Lysophospholipase L2 (2-acylglycerophosphoethanolamine, n-C18:0) (EC 3.1.1.5), encoded by WP_026698006.1.
- 2-Acyl-sn-glycero-3-phosphoethanolamine (n-C18:1) + H2O → Sn-Glycero-3-phosphoethanolamine + H+ + Octadecenoate (n-C18:1) in the cytosol. Lysophospholipase L2 (2-acylglycerophosphoethanolamine, n-C18:1), no gene assigned.
- H2O + 1,2-ditetradecanoyl-sn-glycerol 3-phosphate → 1,2-Diacyl-sn-glycerol (ditetradecanoyl, n-C14:0) + Phosphate in the periplasm. Phosphatidate phosphatase (periplasmic, n-C14:0), no gene assigned.
- H2O + 1,2-dihexadecanoyl-sn-glycerol 3-phosphate → 1,2-Diacyl-sn-glycerol (dihexadecanoyl, n-C16:0) + Phosphate in the periplasm. Phosphatidate phosphatase (periplasmic, n-C16:0) (EC 3.1.3.4), no gene assigned.
- H2O + 1,2-dihexadec-9-enoyl-sn-glycerol 3-phosphate → 1,2-Diacyl-sn-glycerol (dihexadec-9-enoyl, n-C16:1) + Phosphate in the periplasm. Phosphatidate phosphatase (periplasmic, n-C16:1), no gene assigned.
- H2O + 1,2-dioctadecanoyl-sn-glycerol 3-phosphate → 1,2-Diacyl-sn-glycerol (dioctadecanoyl, n-C18:0) + Phosphate in the periplasm. Phosphatidate phosphatase (periplasmic, n-C18:0), no gene assigned.
- H2O + 1,2-dioctadec-11-enoyl-sn-glycerol 3-phosphate → 1,2-Diacyl-sn-glycerol (dioctadec-11-enoyl, n-C18:1) + Phosphate in the periplasm. Phosphatidate phosphatase (periplasmic, n-C18:1), no gene assigned.
- H2O + Phosphatidylglycerophosphate (dihexadec-9-enoyl, n-C16:1) → Phosphatidylglycerol (dihexadec-9-enoyl, n-C16:1) + Phosphate in the periplasm. Phosphatidylglycerol phosphate phosphatase (periplasm, n-C16:1) (EC 3.1.3.27), no gene assigned.
- H2O + Phosphatidylglycerol (dihexadec-9-enoyl, n-C16:1) → 2-Acyl-sn-glycero-3-phosphoglycerol (n-C16:1) + H+ + Hexadecenoate (n-C16:1) in the periplasm. Phospholipase A1 (phosphatidylglycerol, n-C16:1) (periplasm), no gene assigned.
- H2O + Phosphatidylglycerol (dihexadec-9-enoyl, n-C16:1) → 1-Acyl-sn-glycero-3-phosphoglycerol (n-C16:1) + H+ + Hexadecenoate (n-C16:1) in the periplasm. Phospholipase A2 (phosphatidylglycerol, n-C16:1) (periplasm), no gene assigned.
- 1-Acyl-sn-glycero-3-phosphoglycerol (n-C16:1) + H2O → Glycerophosphoglycerol + H+ + Hexadecenoate (n-C16:1) in the periplasm. Lysophospholipase L1 (2-acylglycerophosphoglycerol, n-C16:1) (periplasm), no gene assigned.
- H2O + 1,2-didodecanoyl-sn-glycerol 3-phosphate → 2-dodecanoyl-sn-glycerol 3-phosphate + Dodecanoate (n-C12:0) in the periplasm. Phospholipase A1 (phosphatidate, n-C12:0) (periplasm) (EC 3.1.1.32), no gene assigned.
- H2O + Phosphatidylethanolamine (didodecanoyl, n-C12:0) → 2-Acyl-sn-glycero-3-phosphoethanolamine (n-C12:0) + Dodecanoate (n-C12:0) + H+ in the periplasm. Phospholipase A1 (phosphatidylethanolamine, n-C12:0) (periplasm), no gene assigned.
- H2O + Phosphatidylethanolamine (ditetradecanoyl, n-C14:0) → 2-Acyl-sn-glycero-3-phosphoethanolamine (n-C14:0) + H+ + Tetradecanoate (n-C14:0) in the periplasm. Phospholipase A1 (phosphatidylethanolamine, n-C14:0) (periplasm), no gene assigned.
- H2O + Phosphatidylethanolamine (ditetradec-7-enoyl, n-C14:1) → 2-Acyl-sn-glycero-3-phosphoethanolamine (n-C14:1) + H+ + Tetradecenoate (n-C14:1) in the periplasm. Phospholipase A1 (phosphatidylethanolamine, n-C14:1) (periplasm), no gene assigned.
- H2O + Phosphatidylethanolamine (dihexadecanoyl, n-C16:0) → 2-Acyl-sn-glycero-3-phosphoethanolamine (n-C16:0) + H+ + Hexadecanoate (n-C16:0) in the periplasm. Phospholipase A1 (phosphatidylethanolamine, n-C16:0) (periplasm) (EC 3.1.1.32), no gene assigned.
- H2O + Phosphatidylethanolamine (dioctadecanoyl, n-C18:0) → 2-Acyl-sn-glycero-3-phosphoethanolamine (n-C18:0) + H+ + Octadecanoate (n-C18:0) in the periplasm. Phospholipase A1 (phosphatidylethanolamine, n-C18:0) (periplasm) (EC 3.1.1.32), no gene assigned.
- H2O + Phosphatidylethanolamine (dioctadec-11-enoyl, n-C18:1) → 2-Acyl-sn-glycero-3-phosphoethanolamine (n-C18:1) + H+ + Octadecenoate (n-C18:1) in the periplasm. Phospholipase A1 (phosphatidylethanolamine, n-C18:1) (periplasm), no gene assigned.
- H2O + Phosphatidylglycerol (dihexadecanoyl, n-C16:0) → 2-Acyl-sn-glycero-3-phosphoglycerol (n-C16:0) + H+ + Hexadecanoate (n-C16:0) in the periplasm. Phospholipase A1 (phosphatidylglycerol, n-C16:0) (periplasm), no gene assigned.

Subsystem: Glycerophospholipid metabolism